superpathway of purine nucleotides de novo biosynthesis I

Organism: Pseudomonas fluorescens SBW25
Source: PFLU216595Cyc 22.5 (computationally predicted pathway/genome database)

Steps:
[5-aminoimidazole ribonucleotide biosynthesis I]
1. 5-phospho-α-D-ribose 1-diphosphate + L-glutamine + H2O => 5-phospho-β-D-ribosylamine + diphosphate + L-glutamate (EC 2.4.2.14; PRPPAMIDOTRANS-RXN)
   enzyme: amidophosphoribosyltransferase, encoded by PFLU_RS20515, PFLU_RS27655
2. 5-phospho-β-D-ribosylamine + ATP + glycine => H+ + ADP + phosphate + N1-(5-phospho-β-D-ribosyl)glycinamide (EC 6.3.4.13; GLYRIBONUCSYN-RXN)
   enzyme: phosphoribosylamine--glycine ligase, encoded by PFLU_RS03010
3. a 10-formyltetrahydrofolate + N1-(5-phospho-β-D-ribosyl)glycinamide => a tetrahydrofolate + N2-formyl-N1-(5-phospho-β-D-ribosyl)glycinamide + H+ (EC 2.1.2.2; GART-RXN)
   enzyme: phosphoribosylglycinamide formyltransferase, encoded by PFLU_RS22070
4. ATP + N2-formyl-N1-(5-phospho-β-D-ribosyl)glycinamide + L-glutamine + H2O => H+ + L-glutamate + ADP + phosphate + 2-(formamido)-N1-(5-phospho-β-D-ribosyl)acetamidine (EC 6.3.5.3; FGAMSYN-RXN)
   enzyme: phosphoribosylformylglycinamidine synthase, encoded by PFLU_RS24685
5. ATP + 2-(formamido)-N1-(5-phospho-β-D-ribosyl)acetamidine => H+ + ADP + phosphate + 5-amino-1-(5-phospho-β-D-ribosyl)imidazole (EC 6.3.3.1; AIRS-RXN)
   enzyme: phosphoribosylformylglycinamidine cyclo-ligase, encoded by PFLU_RS22065
[inosine-5'-phosphate biosynthesis II]
6. 5-amino-1-(5-phospho-β-D-ribosyl)imidazole + CO2 => 5-amino-1-(5-phospho-D-ribosyl)imidazole-4-carboxylate + 2 H+ (EC 4.1.1.21; AIRCARBOXY-RXN)
   enzyme: 5-(carboxyamino)imidazole ribonucleotide synthase, encoded by PFLU_RS29800
7. ATP + 5-amino-1-(5-phospho-D-ribosyl)imidazole-4-carboxylate + L-aspartate => H+ + ADP + phosphate + 5'-phosphoribosyl-4-(N-succinocarboxamide)-5-aminoimidazole (EC 6.3.2.6; SAICARSYN-RXN)
   enzyme: phosphoribosylaminoimidazolesuccinocarboxamide synthase, encoded by PFLU_RS07290
8. 5'-phosphoribosyl-4-(N-succinocarboxamide)-5-aminoimidazole => fumarate + 5-amino-1-(5-phospho-D-ribosyl)imidazole-4-carboxamide (EC 4.3.2.2; AICARSYN-RXN)
   enzyme: adenylosuccinate lyase, encoded by PFLU_RS18590
9. a 10-formyltetrahydrofolate + 5-amino-1-(5-phospho-D-ribosyl)imidazole-4-carboxamide => a tetrahydrofolate + 5-formamido-1-(5-phospho-D-ribosyl)-imidazole-4-carboxamide (EC 2.1.2.3; AICARTRANSFORM-RXN)
   enzyme: bifunctional phosphoribosylaminoimidazolecarboxamide formyltransferase/inosine monophosphate cyclohydrolase, encoded by PFLU_RS03015
10. 5-formamido-1-(5-phospho-D-ribosyl)-imidazole-4-carboxamide => IMP + H2O (EC 3.5.4.10; IMPCYCLOHYDROLASE-RXN)
   enzyme: bifunctional phosphoribosylaminoimidazolecarboxamide formyltransferase/inosine monophosphate cyclohydrolase, encoded by PFLU_RS03015
[guanosine ribonucleotides de novo biosynthesis]
11. IMP + H2O + NAD+ <=> XMP + NADH + H+ (EC 1.1.1.205; IMP-DEHYDROG-RXN)
   enzyme: IMP dehydrogenase, encoded by PFLU_RS24735, PFLU_RS02675
12. XMP + H2O + L-glutamine + ATP => 2 H+ + L-glutamate + GMP + diphosphate + AMP (EC 6.3.5.2; GMP-SYN-GLUT-RXN)
   enzyme: GMP synthase (glutamine-hydrolyzing), encoded by PFLU_RS24730
13. ATP + GMP => ADP + GDP (EC 2.7.4.8; GUANYL-KIN-RXN)
   enzyme: guanylate kinase, encoded by PFLU_RS29500
14. GDP + ATP => GTP + ADP (EC 2.7.4.6; GDPKIN-RXN)
   enzyme: nucleoside-diphosphate kinase, encoded by PFLU_RS24820
[guanosine deoxyribonucleotides de novo biosynthesis I]
15. GDP + a reduced thioredoxin => dGDP + an oxidized thioredoxin + H2O (EC 1.17.4.1; GDPREDUCT-RXN)
   enzyme: ribonucleoside-diphosphate reductase subunit alpha, encoded by PFLU_RS23155
   enzyme: ribonucleotide-diphosphate reductase subunit beta, encoded by PFLU_RS23365, PFLU_RS13580
16. dGDP + ATP => dGTP + ADP (EC 2.7.4.6; DGDPKIN-RXN)
   enzyme: nucleoside-diphosphate kinase, encoded by PFLU_RS24820
[adenosine ribonucleotides de novo biosynthesis]
17. L-aspartate + IMP + GTP => 2 H+ + adenylo-succinate + phosphate + GDP (EC 6.3.4.4; ADENYLOSUCCINATE-SYNTHASE-RXN)
   enzyme: adenylosuccinate synthetase, encoded by PFLU_RS02595
18. adenylo-succinate => fumarate + AMP (EC 4.3.2.2; AMPSYN-RXN)
   enzyme: adenylosuccinate lyase, encoded by PFLU_RS18590
19. ATP + AMP => 2 ADP (EC 2.7.4.3; ADENYL-KIN-RXN)
   enzyme: adenylate kinase, encoded by PFLU_RS06135
20. ADP [in] + phosphate [in] + 4 H+ [out] <=> ATP [in] + H2O [in] + 3 H+ [in] (EC 3.6.3.14; ATPSYN-RXN)
   enzyme: ATP synthase epsilon chain, encoded by PFLU_RS30115
   enzyme: ATP synthase subunit beta, encoded by atpD (PFLU_RS30120)
   enzyme: ATP synthase subunit gamma, encoded by PFLU_RS30125
   enzyme: ATP synthase subunit delta, encoded by PFLU_RS30135
   enzyme: F0F1 ATP synthase subunit B, encoded by PFLU_RS30140
   enzyme: ATP synthase subunit A, encoded by PFLU_RS30150
   enzyme: ATP synthase subunit alpha, encoded by atpA (PFLU_RS30130)
   enzyme: ATP synthase subunit C, encoded by PFLU_RS30145
   enzyme: F0F1 ATP synthase subunit I, encoded by PFLU_RS30155
   enzyme: flagellum-specific ATP synthase FliI, encoded by fliI (PFLU_RS21760)
[adenosine deoxyribonucleotides de novo biosynthesis]
21. ADP + a reduced thioredoxin => dADP + an oxidized thioredoxin + H2O (EC 1.17.4.1; ADPREDUCT-RXN)
   enzyme: ribonucleoside-diphosphate reductase subunit alpha, encoded by PFLU_RS23155
   enzyme: ribonucleotide-diphosphate reductase subunit beta, encoded by PFLU_RS13580, PFLU_RS23365
22. dADP + ATP => dATP + ADP (EC 2.7.4.6; DADPKIN-RXN)
   enzyme: nucleoside-diphosphate kinase, encoded by PFLU_RS24820

Genes (30): PFLU_RS20515, PFLU_RS27655, PFLU_RS03010, PFLU_RS22070, PFLU_RS24685, PFLU_RS22065, PFLU_RS29800, PFLU_RS07290, PFLU_RS18590, PFLU_RS03015, PFLU_RS24735, PFLU_RS02675, PFLU_RS24730, PFLU_RS29500, PFLU_RS24820, PFLU_RS23155, PFLU_RS23365, PFLU_RS13580, PFLU_RS02595, PFLU_RS06135, PFLU_RS30115, atpD, PFLU_RS30125, PFLU_RS30135, PFLU_RS30140, PFLU_RS30150, atpA, PFLU_RS30145, PFLU_RS30155, fliI

Identifier: PWY-841
Synonyms: purine biosynthesis 2
Pathway class: Purine Nucleotide De Novo Biosynthesis
Sub-pathways: guanosine deoxyribonucleotides de novo biosynthesis I; guanosine ribonucleotides de novo biosynthesis; adenosine ribonucleotides de novo biosynthesis; adenosine deoxyribonucleotides de novo biosynthesis; inosine-5'-phosphate biosynthesis II; 5-aminoimidazole ribonucleotide biosynthesis I
Linked pathways: L-aspartate -> L-aspartate biosynthesis; glycine -> glycine biosynthesis I; 5-amino-1-(5-phospho-β-D-ribosyl)imidazole -> superpathway of thiamine diphosphate biosynthesis I
Evidence: computational
